Organism: Candidatus Odyssella acanthamoebae. Proteins placed by automatic annotation (unreviewed entries).

Sub-pathway: menaquinol from 1,4-dihydroxy-2-naphthoate
Step 2 of 2: demethylmenaquinone methyltransferase (EC 2.1.1.163); 2-methoxy-6-polyprenyl-1,4-benzoquinol methylase (EC 2.1.1.201). Genes: ubiE (ID47_04485, A0A077AX08)
  a 2-demethylmenaquinol + S-adenosyl-L-methionine = a menaquinol + S-adenosyl-L-homocysteine + H(+) [RHEA:42640]
  a 2-methoxy-6-(all-trans-polyprenyl)benzene-1,4-diol + S-adenosyl-L-methionine = a 5-methoxy-2-methyl-3-(all-trans-polyprenyl)benzene-1,4-diol + S-adenosyl-L-homocysteine + H(+) [RHEA:28286]

Pathway: menaquinone biosynthesis (quinol/quinone metabolism) in Candidatus Odyssella acanthamoebae.
